MapMan bin: RNA processing > pre-mRNA splicing > U2-type-intron-specific major spliceosome > U2 small nuclear ribonucleoprotein particle (snRNP) > snRNP-associated protein (SR140)
Species: Solanum lycopersicum
Database: MapMan bin assignment (PLAZA 5.0)
Identifier: 16.2.1.2.10
Parent bin: RNA processing > pre-mRNA splicing > U2-type-intron-specific major spliceosome > U2 small nuclear ribonucleoprotein particle (snRNP)

Genes assigned to this bin (1):
- Solyc03g025280.4
